Type X secretion system in Maridesulfovibrio salexigens DSM 2638

Genome GCF_000023445.1 (Thermodesulfobacteriota); 1 of 6 orthologous groups present.

- ChiX, Type X secretion system peptidoglycan hydrolase component ChiX (COG6078): DESAL_RS09565 (WP_015851786.1, 252 aa)
Not found in this genome: ChiW (COG6077), ChiY (COG6079), ChiZ (COG6080), LydA (COG6081), ZliS (COG3926)
